(S)-3-hydroxy-3-methylglutaryl-CoA degradation in Armillaria gallica

Class: Metabolic intermediate metabolism. Proteins placed by automatic annotation (unreviewed entries).

Sub-pathway: acetoacetate from (S)-3-hydroxy-3-methylglutaryl-CoA
Step 1 of 1: hydroxymethylglutaryl-CoA lyase (EC 4.1.3.4). Genes: ARMGADRAFT_974058 (A0A2H3CTE2)
  (3S)-3-hydroxy-3-methylglutaryl-CoA = acetoacetate + acetyl-CoA [RHEA:24404]
